Organism: Parabacteroides chinchillae. Proteins placed by automatic annotation (unreviewed entries).

Sub-pathway: L-asparagine from L-aspartate (ammonia route)
Step 1 of 1: aspartate--ammonia ligase (EC 6.3.1.1). Genes: asnA (SAMN05444001_10336, A0A8G2BUM4)
  L-aspartate + NH4(+) + ATP = L-asparagine + AMP + diphosphate + H(+) [RHEA:11372]

Pathway: L-asparagine biosynthesis (amino-acid biosynthesis) in Parabacteroides chinchillae.
